L-threonine biosynthesis in Salana multivorans

Class: Amino-acid biosynthesis. Proteins placed by automatic annotation (unreviewed entries).

Sub-pathway: L-threonine from L-aspartate
Step 1 of 5: aspartate kinase (EC 2.7.2.4). Genes: EDD28_0814 (A0A3N2D8X1)
  L-aspartate + ATP = 4-phospho-L-aspartate + ADP [RHEA:23776]
Step 2 of 5: aspartate-semialdehyde dehydrogenase (EC 1.2.1.11). Genes: asd (EDD28_0813, A0A3N2D9U7)
  L-aspartate 4-semialdehyde + phosphate + NADP(+) = 4-phospho-L-aspartate + NADPH + H(+) [RHEA:24284]
Step 3 of 5: homoserine dehydrogenase (EC 1.1.1.3). Genes: EDD28_0234 (A0A3N2D7B3)
  L-homoserine + NAD(+) = L-aspartate 4-semialdehyde + NADH + H(+) [RHEA:15757]
  L-homoserine + NADP(+) = L-aspartate 4-semialdehyde + NADPH + H(+) [RHEA:15761]
Step 4 of 5: homoserine kinase (EC 2.7.1.39). Genes: thrB (EDD28_0232, A0A3N2D7B7)
  L-homoserine + ATP = O-phospho-L-homoserine + ADP + H(+) [RHEA:13985]
Step 5 of 5: threonine synthase (EC 4.2.3.1). Genes: EDD28_0233 (A0A3N2D7K0)
  O-phospho-L-homoserine + H2O = L-threonine + phosphate [RHEA:10840]
